Fatty acid metabolism in Takifugu bimaculatus

Class: Lipid metabolism. Proteins placed by automatic annotation (unreviewed entries).

Member: palmitoyl-CoA hydrolase (EC 3.1.2.2). Genes: fugu_005552 (A0A4Z2B4Q3)
  hexadecanoyl-CoA + H2O = hexadecanoate + CoA + H(+) [RHEA:16645]
  tetradecanoyl-CoA + H2O = tetradecanoate + CoA + H(+) [RHEA:40119]
  dodecanoyl-CoA + H2O = dodecanoate + CoA + H(+) [RHEA:30135]
  butanoyl-CoA + H2O = butanoate + CoA + H(+) [RHEA:40111]
Member. Genes: fugu_014570 (A0A4Z2C1V4)
  butanoyl-CoA + H2O = butanoate + CoA + H(+) [RHEA:40111]
Other members. Genes: fugu_006929 (A0A4Z2B4F7), fugu_006930 (A0A4Z2B6X8)
